L-methionine biosynthesis via de novo pathway in Pseudomonas kuykendallii

Class: Amino-acid biosynthesis. Proteins placed by automatic annotation (unreviewed entries).

Sub-pathway: L-homoserine from L-aspartate
Step 1 of 3: aspartate kinase (EC 2.7.2.4). Genes: SAMN05216287_3147 (A0A2W5D4S8)
  L-aspartate + ATP = 4-phospho-L-aspartate + ADP [RHEA:23776]
Step 2 of 3: aspartate-semialdehyde dehydrogenase (EC 1.2.1.11). Genes: asd (SAMN05216287_3235, A0A1H3CFM9)
  L-aspartate 4-semialdehyde + phosphate + NADP(+) = 4-phospho-L-aspartate + NADPH + H(+) [RHEA:24284]
Step 3 of 3: homoserine dehydrogenase (EC 1.1.1.3). Genes: SAMN05216287_2022 (A0A1H2XTN2)
  L-homoserine + NAD(+) = L-aspartate 4-semialdehyde + NADH + H(+) [RHEA:15757]

Sub-pathway: O-succinyl-L-homoserine from L-homoserine
Step 1 of 1: homoserine O-succinyltransferase (EC 2.3.1.46). Genes: metXS (SAMN05216287_0850, A0A1H2T1F3)
  L-homoserine + succinyl-CoA = O-succinyl-L-homoserine + CoA [RHEA:22008]

Sub-pathway: L-homocysteine from O-succinyl-L-homoserine
Step 1 of 1. Genes: metZ (SAMN05216287_3225, A0A1H3CEL6)
  O-succinyl-L-homoserine + hydrogen sulfide = L-homocysteine + succinate [RHEA:27826]

Sub-pathway: L-methionine from L-homocysteine (MetE route)
Step 1 of 1: 5-methyltetrahydropteroyltriglutamate--homocysteine S-methyltransferase (EC 2.1.1.14). Genes: metE (SAMN05216287_2995, A0A1H3BXQ9)
  5-methyltetrahydropteroyltri-L-glutamate + L-homocysteine = tetrahydropteroyltri-L-glutamate + L-methionine [RHEA:21196]

Sub-pathway: L-methionine from L-homocysteine (MetH route)
Step 1 of 1: methionine synthase (EC 2.1.1.13). Genes: SAMN05216287_3274 (A0A1H3D3E0)
  (6S)-5-methyl-5,6,7,8-tetrahydrofolate + L-homocysteine = (6S)-5,6,7,8-tetrahydrofolate + L-methionine [RHEA:11172]
